Gluconeogenesis in Halomicronema hongdechloris C2206

Class: Carbohydrate biosynthesis. Proteins placed by automatic annotation (unreviewed entries).

Member: pyruvate, water dikinase (EC 2.7.9.2). Genes: ppsA_1 (XM38_008900, A0A1Z3HI49), ppsA_3 (XM38_040150, A0A1Z3HRW7), ppsA_4 (XM38_042660, A0A1Z3HSR8)
  pyruvate + ATP + H2O = phosphoenolpyruvate + AMP + phosphate + 2 H(+) [RHEA:11364]
Member: glucose-6-phosphate isomerase (EC 5.3.1.9). Genes: pgi (XM38_011370, A0A1Z3HJB8)
  alpha-D-glucose 6-phosphate = beta-D-fructose 6-phosphate [RHEA:11816]
Member: triose-phosphate isomerase (EC 5.3.1.1). Genes: tpiA (XM38_001250, A0A1Z3HFX3)
  D-glyceraldehyde 3-phosphate = dihydroxyacetone phosphate [RHEA:18585]
